Organism: Oceanihabitans sediminis. Proteins placed by automatic annotation (unreviewed entries).

Member: lipid IVA 3-deoxy-D-manno-octulosonic acid transferase (EC 2.4.99.12). Genes: DU428_01000 (A0A368P531)
  lipid IVA (E. coli) + CMP-3-deoxy-beta-D-manno-octulosonate = alpha-Kdo-(2->6)-lipid IVA (E. coli) + CMP + H(+) [RHEA:28066]

Pathway: LPS core biosynthesis (bacterial outer membrane biogenesis) in Oceanihabitans sediminis.
